Kaposi sarcoma-associated herpesvirus infection - Lutra lutra (Eurasian river otter)
KEGG pathway llv05167
Organism: Lutra lutra (Eurasian river otter) (Eukaryotes > Animals > Mammals > Carnivora)
The steps and any description are KEGG's general ones. This genome's genes are matched to them by orthology.
Class: Human Diseases > Infectious disease: viral

## Interactions and regulation (reference wiring, genes placed by orthology)
  Key: -> activation, -| inhibition, => induced expression, =| repressed expression, --- binding, -+- dissociation, ..> indirect effect, -/- lost interaction, ... state change.
  TLR3 -> TICAM1
  TICAM1 -> TRAF3
  TRAF3 -> the complex of TBK1 + IKBKE
  the complex of TBK1 + IKBKE -> IRF7; IRF3 (phosphorylation)
  IRF7 -> IRF7; the complex of IRF7 + IRF3 (indirect effect)
  IRF7 => 125082970 [IFNA] group (125082970 [IFNA], 125083068 [IFNA], 125083069 [IFNA], 125083072 [IFNA], 125083073 [IFNA], 125083074 [IFNA], 125083075 [IFNA], 125083077 [IFNA], 125083078 [IFNA], 125083082 [IFNA], 125083083 [IFNA], 125083084 [IFNA], 125083482 [IFNA], 125083790 [IFNA], 125084017 [IFNA], 125084018 [IFNA])
  the complex of IRF7 + IRF3 -> CREBBP/EP300
  CREBBP/EP300 => IFNB1
  IRF3 -> IRF3 (indirect effect)
  IRF3 -> CREBBP/EP300
  IFNB1 group (IFNB1, 125082970 [IFNA], 125083068 [IFNA], 125083069 [IFNA], 125083072 [IFNA], 125083073 [IFNA], 125083074 [IFNA], 125083075 [IFNA], 125083077 [IFNA], 125083078 [IFNA], 125083082 [IFNA], 125083083 [IFNA], 125083084 [IFNA], 125083482 [IFNA], 125083790 [IFNA], 125084017 [IFNA], 125084018 [IFNA]) -> IFNAR1/IFNAR2
  IFNAR1/IFNAR2 -> JAK1; TYK2
  JAK1 -> the complex of STAT2 + STAT1
  the complex of STAT2 + STAT1 --- IRF9
  IRF9 => IRF7; EIF2AK2/125092389 [EIF2AK2]
  TYK2 -> the complex of STAT2 + STAT1
  FAS -> FADD
  FADD -> CASP8
  CASP8 -> BID
  BID -> BAX/125086017 [BAX]; BAK1
  BAK1 -> 125080891 [CYC]/125082666 [CYC]/125109865 [CYC] (indirect effect)
  125080891 [CYC]/125082666 [CYC]/125109865 [CYC] -> BAX/125086017 [BAX] (indirect effect)
  125080891 [CYC]/125082666 [CYC]/125109865 [CYC] -> CASP9
  CASP9 -> CASP3
  MAPK14 group (MAPK14, MAPK13, MAPK12, MAPK11, 125096321 [P38]) --- MAP2K6; MAPKAPK2
  MAP2K6 --- MAPKAPK2
  MAPK14 group -> MAPKAPK2 (phosphorylation)
  TNFRSF1A -> TRADD
  TRADD -> TRAF2
  TRAF2 -> CHUK/IKBKB/IKBKG
  CHUK/IKBKB/IKBKG phosphorylates NFKBIA
  NFKB1/RELA -+- NFKBIA
  the complex of ATG14 + PIK3C3 + BECN2/BECN1 -> MAP1LC3C group (MAP1LC3C, MAP1LC3B, MAP1LC3A, 125079924 [MAP1LC])
  ATG3/125104697 [ATG3] -> MAP1LC3C group
  TP53 => CDKN1A
  CDKN1A -| CDK4/CDK6
  CDK4/CDK6 phosphorylates RB1
  RB1 -+- E2F1/E2F2/E2F3
  GNB1 group (GNB1, GNB2, GNB3, GNB4, GNB5, GNG2, GNG3, GNG4, GNG5, GNG7, GNG8, GNG10, GNG11, GNG14, GNG12, GNG13, GNGT1, GNGT2, 125091792 [GNG5], 125102919 [GNG5], 125108892 [GNG5], 125100232 [GNG12], 125102718 [GNG12]) -> PIK3CG/PIK3R6/PIK3R5; HRAS/KRAS/NRAS
  HRAS/KRAS/NRAS -> RAF1
  RAF1 -> MAP2K1/MAP2K2 (phosphorylation)
  MAP2K1/MAP2K2 -> MAPK1/MAPK3 (phosphorylation)
  MAPK1/MAPK3 -> HIF1A; FOS/JUN (phosphorylation)
  HIF1A => VEGFA; 125093820 [CXCL1_2_3]/125093821 [CXCL1_2_3]/125093822 [CXCL1_2_3]; FGF2
  FOS/JUN => PDGFB; VEGFA; ANGPT2; 125093820 [CXCL1_2_3]/125093821 [CXCL1_2_3]/125093822 [CXCL1_2_3]; FGF2
  PIK3CG/PIK3R6/PIK3R5 -> PREX1 (indirect effect)
  PREX1 -> RAC1/125101158 [RAC1]
  RAC1/125101158 [RAC1] -> MAPK8/MAPK10/MAPK9 (indirect effect)
  MAPK8/MAPK10/MAPK9 -> NFKB1/RELA
  NFKB1/RELA => IL6; CXCL8; 125093820 [CXCL1_2_3]/125093821 [CXCL1_2_3]/125093822 [CXCL1_2_3]; FGF2
  SYK -> HRAS/KRAS/NRAS; PIK3CD group (PIK3CD, PIK3CA, PIK3CB, PIK3R2, PIK3R3, PIK3R1); PLCG2
  PIK3CD group -> Phosphatidylinositol-3,4,5-trisphosphate
  Phosphatidylinositol-3,4,5-trisphosphate -> AKT3/AKT2/AKT1
  AKT3/AKT2/AKT1 -> MTOR (indirect effect)
  AKT3/AKT2/AKT1 -> CHUK/IKBKB/IKBKG (phosphorylation)
  NFKBIA -+- NFKB1/RELA
  PLCG2 -> D-myo-Inositol 1,4,5-trisphosphate; Diacylglycerol
  D-myo-Inositol 1,4,5-trisphosphate -> ITPR1/ITPR2/ITPR3
  ITPR1/ITPR2/ITPR3 -> Calcium cation
  Calcium cation -> CALM3 group (CALM3, CALML6, CALML4, CALM1, CALM2, 125092830 [CALM], 125097532 [CALM], 125099896 [CALM], 125107709 [CALM])
  CALM3 group --- PPP3CB group (PPP3CB, PPP3CC, PPP3CA, PPP3R2)
  PPP3CB group -> NFATC2/NFATC3/NFATC4 (dephosphorylation)
  NFATC2/NFATC3/NFATC4 => RCAN1; 125093820 [CXCL1_2_3]/125093821 [CXCL1_2_3]/125093822 [CXCL1_2_3]; FGF2
  PLCG1 -> D-myo-Inositol 1,4,5-trisphosphate; Diacylglycerol
  MAP2K4/MAP2K7 -> MAPK8/MAPK10/MAPK9
  MAPK8/MAPK10/MAPK9 -> FOS/JUN (phosphorylation)
  IL6ST -> JAK2
  JAK2 -> STAT3
  GSK3B -| CTNNB1 (phosphorylation)
  CTNNB1 -> TCF7 group (TCF7, TCF7L1, TCF7L2, LEF1)
  TCF7 group => JUN; CREB1; CCND1; MYC

## Genes
  PIK3C3 (125082224): phosphatidylinositol 3-kinase catalytic subunit type 3 [K00914; EC 2.7.1.137]
  PIK3CD (125096824): phosphatidylinositol 4,5-bisphosphate 3-kinase catalytic subunit delta isoform isoform X1 [K00922; EC 2.7.1.153]
  PIK3CA (125100627): phosphatidylinositol 4,5-bisphosphate 3-kinase catalytic subunit alpha isoform [K00922; EC 2.7.1.153]
  PIK3CB (125103868): phosphatidylinositol 4,5-bisphosphate 3-kinase catalytic subunit beta isoform [K00922; EC 2.7.1.153]
  PLCG1 (125109927): 1-phosphatidylinositol 4,5-bisphosphate phosphodiesterase gamma-1 isoform X1 [K01116; EC 3.1.4.11]
  CDK4 (125106397): cyclin-dependent kinase 4 isoform X1 [K02089; EC 2.7.11.22]
  CDK6 (125080451): LOW QUALITY PROTEIN: cyclin-dependent kinase 6-like [K02091; EC 2.7.11.22]
  CTNNB1 (125106092): catenin beta 1 [K02105]
  125086017: apoptosis regulator BAX-like [K02159]
  BAX (125089829): apoptosis regulator BAX [K02159]
  CALM3 (125089454): calmodulin-1 [K02183]
  125092830: calmodulin-1 [K02183]
  CALML6 (125097034): calmodulin-like protein 6 [K02183]
  125097532: calmodulin-1-like [K02183]
  125099896: calmodulin-1-like [K02183]
  CALML4 (125104272): calmodulin-like protein 4 isoform X1 [K02183]
  CALM1 (125104293): calmodulin-1 [K02183]
  125107709: calmodulin-like protein 3 [K02183]
  CALM2 (125109105): calmodulin-1 [K02183]
  CASP3 (125091274): caspase-3 [K02187; EC 3.4.22.56]
  FADD (125079328): FAS-associated death domain protein [K02373]
  NFKB1 (125093224): nuclear factor NF-kappa-B p105 subunit isoform X1 [K02580]
  TCF7 (125099902): transcription factor 7 isoform X1 [K02620]
  PIK3R2 (125082268): phosphatidylinositol 3-kinase regulatory subunit beta [K02649]
  PIK3R3 (125097558): phosphatidylinositol 3-kinase regulatory subunit gamma [K02649]
  PIK3R1 (125099801): phosphatidylinositol 3-kinase regulatory subunit alpha isoform X1 [K02649]
  HRAS (125078621): GTPase HRas isoform X1 [K02833]
  UBA52 (125081993): ubiquitin-large subunit ribosomal protein L40e [K02927]
  125100166: ubiquitin-large subunit ribosomal protein L40e [K02927]
  125102899: ubiquitin-large subunit ribosomal protein L40e [K02927]
  125108923: ubiquitin-large subunit ribosomal protein L40e [K02927]
  125084841: ubiquitin-40S ribosomal protein S27a [K02977]
  RPS27A (125108777): ubiquitin-40S ribosomal protein S27a [K02977]
  GSK3B (125097853): glycogen synthase kinase-3 beta isoform X1 [K03083; EC 2.7.11.26]
  TNFRSF1A (125107758): tumor necrosis factor receptor superfamily member 1A-like isoform X1 [K03158]
  TRADD (125088780): tumor necrosis factor receptor type 1-associated DEATH domain protein [K03171]
  TRAF2 (125083298): TNF receptor-associated factor 2 isoform X1 [K03173; EC 2.3.2.27]
  TRAF3 (125103668): TNF receptor-associated factor 3 [K03174]
  C3 (125086252): complement C3-like isoform X1 [K03990]
  125081261: C-C chemokine receptor type 1-like [K04176]
  CCR3 (125081249): C-C chemokine receptor type 3 [K04178]
  CCR4 (125086929): C-C chemokine receptor type 4 [K04179]
  125081230: C-C chemokine receptor type 5 isoform X1 [K04180]
  CCR8 (125086000): C-C chemokine receptor type 8-like [K04183]
  GNG14 (125084299): putative guanine nucleotide-binding protein G(I)/G(S)/G(O) subunit gamma-14 [K04347]
  GNG12 (125098222): guanine nucleotide-binding protein G(I)/G(S)/G(O) subunit gamma-12-like [K04347]
  125100232: guanine nucleotide-binding protein G(I)/G(S)/G(O) subunit gamma-12 [K04347]
  125102718: guanine nucleotide-binding protein G(I)/G(S)/G(O) subunit gamma-12-like [K04347]
  PPP3CB (125084662): LOW QUALITY PROTEIN: serine/threonine-protein phosphatase 2B catalytic subunit beta isoform-like [K04348; EC 3.1.3.16]
  PPP3CC (125092859): serine/threonine-protein phosphatase 2B catalytic subunit gamma isoform isoform X1 [K04348; EC 3.1.3.16]
  PPP3CA (125093220): serine/threonine-protein phosphatase 2B catalytic subunit alpha isoform isoform X1 [K04348; EC 3.1.3.16]
  RAF1 (125108469): RAF proto-oncogene serine/threonine-protein kinase isoform X1 [K04366; EC 2.7.11.1]
  MAP2K1 (125105594): dual specificity mitogen-activated protein kinase kinase 1 isoform X1 [K04368; EC 2.7.12.2]
  MAP2K2 (125086704): dual specificity mitogen-activated protein kinase kinase 2 [K04369; EC 2.7.12.2]
  MAPK1 (125081690): mitogen-activated protein kinase 1 [K04371; EC 2.7.11.24]
  MAPK3 (125090203): mitogen-activated protein kinase 3 [K04371; EC 2.7.11.24]
  MYC (125098611): myc proto-oncogene protein [K04377]
  FOS (125105343): protein c-Fos [K04379]
  FAS (125084890): tumor necrosis factor receptor superfamily member 6-like [K04390]
  RAC1 (125090900): ras-related C3 botulinum toxin substrate 1 [K04392]
  125101158: ras-related C3 botulinum toxin substrate 1-like [K04392]
  CASP8 (125094998): caspase-8-like isoform X1 [K04398; EC 3.4.22.61]
  CASP9 (125098709): caspase-9-like isoform X1 [K04399; EC 3.4.22.62]
  MAP2K4 (125087109): LOW QUALITY PROTEIN: dual specificity mitogen-activated protein kinase kinase 4-like [K04430; EC 2.7.12.2]
  MAP2K7 (125085818): dual specificity mitogen-activated protein kinase kinase 7 isoform X1 [K04431; EC 2.7.12.2]
  MAP2K6 (125087142): dual specificity mitogen-activated protein kinase kinase 6 isoform X1 [K04433; EC 2.7.12.2]
  MAPK8 (125084526): mitogen-activated protein kinase 8 isoform X1 [K04440; EC 2.7.11.24]
  MAPK10 (125093137): mitogen-activated protein kinase 10 isoform X1 [K04440; EC 2.7.11.24]
  MAPK9 (125099732): mitogen-activated protein kinase 9 isoform X1 [K04440; EC 2.7.11.24]
  125096321: mitogen-activated protein kinase 13-like [K04441; EC 2.7.11.24]
  MAPK14 (125101777): mitogen-activated protein kinase 14 isoform X1 [K04441; EC 2.7.11.24]
  MAPK13 (125103018): mitogen-activated protein kinase 13 [K04441; EC 2.7.11.24]
  MAPK12 (125106184): mitogen-activated protein kinase 12 isoform X1 [K04441; EC 2.7.11.24]
  MAPK11 (125106185): mitogen-activated protein kinase 11 isoform X1 [K04441; EC 2.7.11.24]
  MAPKAPK2 (125085671): MAP kinase-activated protein kinase 2 isoform X1 [K04443; EC 2.7.11.1]
  JAK2 (125083905): tyrosine-protein kinase JAK2 [K04447; EC 2.7.10.2]
  JUN (125098159): transcription factor Jun [K04448]
  TP53 (125087037): cellular tumor antigen p53 isoform X1 [K04451]
  AKT3 (125086439): RAC-gamma serine/threonine-protein kinase isoform X1 [K04456; EC 2.7.11.1]
  AKT2 (125089561): RAC-beta serine/threonine-protein kinase isoform X1 [K04456; EC 2.7.11.1]
  AKT1 (125104283): RAC-alpha serine/threonine-protein kinase [K04456; EC 2.7.11.1]
  CHUK (125084339): LOW QUALITY PROTEIN: inhibitor of nuclear factor kappa-B kinase subunit alpha-like [K04467; EC 2.7.11.10]
  TCF7L1 (125108462): transcription factor 7-like 1 isoform X1 [K04490]
  TCF7L2 (125084325): transcription factor 7-like 2 isoform X1 [K04491]
  LEF1 (125093264): lymphoid enhancer-binding factor 1 isoform X1 [K04492]
  CREBBP (125091150): CREB-binding protein isoform X1 [K04498; EC 2.3.1.48]
  EP300 (125106189): histone acetyltransferase p300 [K04498; EC 2.3.1.48]
  CCND1 (125078419): G1/S-specific cyclin-D1 [K04503]
  GNB1 (125097029): guanine nucleotide-binding protein G(I)/G(S)/G(T) subunit beta-1 [K04536]
  GNB2 (125090700): guanine nucleotide-binding protein G(I)/G(S)/G(T) subunit beta-2 [K04537]
  GNB4 (125100670): guanine nucleotide-binding protein subunit beta-4 [K04538]
  GNB5 (125104139): guanine nucleotide-binding protein subunit beta-5 isoform X1 [K04539]
  GNG3 (125078812): guanine nucleotide-binding protein G(I)/G(S)/G(O) subunit gamma-3 [K04540]
  GNG4 (125084842): guanine nucleotide-binding protein G(I)/G(S)/G(O) subunit gamma-4 [K04541]
  125091792: guanine nucleotide-binding protein G(I)/G(S)/G(O) subunit gamma-5 [K04542]
  GNG5 (125096974): guanine nucleotide-binding protein G(I)/G(S)/G(O) subunit gamma-5 [K04542]
  125102919: guanine nucleotide-binding protein G(I)/G(S)/G(O) subunit gamma-5 [K04542]
  125108892: guanine nucleotide-binding protein G(I)/G(S)/G(O) subunit gamma-5 [K04542]
  GNG7 (125087151): guanine nucleotide-binding protein G(I)/G(S)/G(O) subunit gamma-7 [K04543]
  GNG8 (125090017): guanine nucleotide-binding protein G(I)/G(S)/G(O) subunit gamma-8 [K04544]
  GNG10 (125083123): guanine nucleotide-binding protein G(I)/G(S)/G(O) subunit gamma-10 [K04545]
  GNG11 (125081153): guanine nucleotide-binding protein G(I)/G(S)/G(O) subunit gamma-11 [K04546]
  GNG13 (125090746): guanine nucleotide-binding protein G(I)/G(S)/G(O) subunit gamma-13 [K04547]
  GNGT1 (125081152): guanine nucleotide-binding protein G(T) subunit gamma-T1 [K04548]
  GNGT2 (125086931): guanine nucleotide-binding protein G(I)/G(S)/G(O) subunit gamma-T2 [K04549]
  STAT3 (125086956): signal transducer and activator of transcription 3 isoform X1 [K04692]
  IRF9 (125104318): interferon regulatory factor 9-like [K04693]
  BID (125106056): BH3 interacting domain death agonist [K04726]
  NFKBIA (125105211): NF-kappa-B inhibitor alpha [K04734]
  RELA (125078405): transcription factor p65 isoform X1 [K04735]
  ITPR1 (125109360): inositol 1,4,5-trisphosphate receptor type 1 isoform X1 [K04958]
  ITPR2 (125107116): inositol 1,4,5-triphosphate receptor type 2 [K04959]
  ITPR3 (125103123): inositol 1,4,5-trisphosphate receptor type 3 isoform X1 [K04960]
  IL6ST (125099966): interleukin-6 receptor subunit beta isoform X1 [K05060]
  IFNAR1 (125095023): interferon receptor 1 [K05130]
  IFNAR2 (125095032): interferon receptor 2 [K05131]
  IFNGR1 (125102526): interferon gamma receptor 1-like [K05132]
  TLR3 (125091618): toll-like receptor 3 [K05401]
  IL6 (125081177): interleukin 6 [K05405]
  TBK1 (125106807): serine/threonine-protein kinase TBK1 [K05410; EC 2.7.11.10]
  IRF3 (125088511): interferon regulatory factor 3-like isoform X1 [K05411]
  CD86 (125103669): T-lymphocyte activation antigen CD86-like isoform X1 [K05413]
  125082970: interferon alpha [K05414]
  125083068: interferon alpha [K05414]
  125083069: interferon alpha [K05414]
  125083072: interferon alpha [K05414]
  125083073: interferon alpha [K05414]
  125083074: interferon alpha [K05414]
  125083075: interferon alpha [K05414]
  125083077: interferon alpha [K05414]
  125083078: interferon alpha [K05414]
  125083082: interferon alpha [K05414]
  125083083: interferon alpha [K05414]
  125083084: interferon alpha [K05414]
  125083482: interferon alpha [K05414]
  125083790: interferon alpha [K05414]
  125084017: interferon alpha [K05414]
  125084018: interferon alpha [K05414]
  IFNB1 (125083789): interferon beta [K05415]
  CSF2 (125100468): granulocyte-macrophage colony-stimulating factor-like isoform X1 [K05427]
  VEGFA (125101605): uncharacterized protein LOC125101605 [K05448]
  ANGPT2 (125090759): angiopoietin 2 [K05466]
  125093820: C-X-C motif chemokine 1/2/3 [K05505]
  125093821: C-X-C motif chemokine 1/2/3 [K05505]
  125093822: C-X-C motif chemokine 1/2/3 [K05505]
  SRC (125108930): proto-oncogene tyrosine-protein kinase Src isoform X1 [K05704; EC 2.7.10.2]
  TICAM1 (125088060): toll-like receptor adapter molecule 1 [K05842]
  LYN (125096997): tyrosine-protein kinase Lyn isoform X1 [K05854; EC 2.7.10.2]
  SYK (125083174): tyrosine-protein kinase SYK isoform X1 [K05855; EC 2.7.10.2]
  PLCG2 (125089755): 1-phosphatidylinositol 4,5-bisphosphate phosphodiesterase gamma-2 isoform X1 [K05859; EC 3.1.4.11]
  CREB1 (125095039): cyclic AMP-responsive element-binding protein 1 isoform X1 [K05870]
  PPP3R2 (125083501): calcineurin subunit B type 2 [K06268]
  ICAM1 (125084958): intercellular adhesion molecule 1-like isoform X1 [K06490]
  RB1 (125096420): retinoblastoma-associated protein [K06618]
  E2F3 (125102168): transcription factor E2F3 isoform X1 [K06620]
  CDKN1A (125102743): cyclin-dependent kinase inhibitor 1A [K06625]
  125099812: H-2 class I histocompatibility antigen, Q10 alpha chain-like [K06751]
  125101548: uncharacterized protein LOC125101548 [K06751]
  125101549: class I histocompatibility antigen, Gogo-OKO alpha chain-like [K06751]
  125101800: HLA class I histocompatibility antigen, alpha chain G-like isoform X1 [K06751]
  125101803: DLA class I histocompatibility antigen, A9/A9 alpha chain-like isoform X1 [K06751]
  125101804: DLA class I histocompatibility antigen, A9/A9 alpha chain-like [K06751]
  125101807: LOW QUALITY PROTEIN: DLA class I histocompatibility antigen, A9/A9 alpha chain-like [K06751]
  125101827: DLA class I histocompatibility antigen, A9/A9 alpha chain-like [K06751]
  125102525: LOW QUALITY PROTEIN: DLA class I histocompatibility antigen, A9/A9 alpha chain-like [K06751]
  MTOR (125097001): serine/threonine-protein kinase mTOR [K07203; EC 2.7.11.1]
  IKBKB (125094028): inhibitor of nuclear factor kappa-B kinase subunit beta [K07209; EC 2.7.11.10]
  IKBKG (125091312): inhibitor of nuclear factor kappa-B kinase subunit gamma [K07210]
  IKBKE (125085960): inhibitor of nuclear factor kappa-B kinase subunit epsilon isoform X1 [K07211; EC 2.7.11.10]
  GNB3 (125106051): guanine nucleotide-binding protein G(I)/G(S)/G(T) subunit beta-3 [K07825]
  GNG2 (125104715): guanine nucleotide-binding protein G(I)/G(S)/G(O) subunit gamma-2 isoform X1 [K07826]
  KRAS (125106241): GTPase KRas isoform X1 [K07827]
  NRAS (125098043): GTPase NRas [K07828]
  HIF1A (125105653): hypoxia-inducible factor 1-alpha [K08268]
  BECN2 (125086239): beclin-2-like [K08334]
  BECN1 (125086868): beclin-1 isoform X1 [K08334]
  ATG3 (125097210): ubiquitin-like-conjugating enzyme ATG3 [K08343]
  125104697: ubiquitin-like-conjugating enzyme ATG3 [K08343]
  125080891: cytochrome c [K08738]
  125082666: cytochrome c [K08738]
  125109865: cytochrome c [K08738]
  UBC (125082105): ubiquitin B/C [K08770]
  HCK (125109120): tyrosine-protein kinase HCK isoform X1 [K08893; EC 2.7.10.2]
  E2F2 (125097872): transcription factor E2F2 isoform X1 [K09389]
  IRF7 (125078240): interferon regulatory factor 7-like isoform X1 [K09447]
  CXCL8 (125094403): interleukin-8 [K10030]
  125106198: C-type lectin domain family 2 member B [K10071]
  125079924: microtubule-associated proteins 1A/1B light chain 3B-like [K10435]
  MAP1LC3C (125086434): microtubule-associated proteins 1A/1B light chain 3C-like [K10435]
  MAP1LC3B (125089822): microtubule-associated proteins 1A/1B light chain 3B [K10435]
  MAP1LC3A (125109681): microtubule-associated proteins 1A/1B light chain 3A [K10435]
  JAK1 (125097987): tyrosine-protein kinase JAK1 [K11217; EC 2.7.10.2]
  TYK2 (125084878): non-receptor tyrosine-protein kinase TYK2-like isoform X1 [K11219; EC 2.7.10.2]
  STAT1 (125095018): signal transducer and activator of transcription 1-alpha/beta isoform X1 [K11220]
  STAT2 (125106747): signal transducer and activator of transcription 2-like isoform X1 [K11221]
  PTGS2 (125086360): prostaglandin G/H synthase 2 [K11987; EC 1.14.99.1]
  PREX1 (125108641): phosphatidylinositol-3,4,5-trisphosphate-dependent Rac exchanger 1 protein [K12365]
  BAK1 (125102734): bcl-2 homologous antagonist/killer [K14021]
  125092389: interferon-induced, double-stranded RNA-activated protein kinase-like isoform X1 [K16195; EC 2.7.11.1]
  EIF2AK2 (125108791): interferon-induced, double-stranded RNA-activated protein kinase-like isoform X1 [K16195; EC 2.7.11.1]
  NFATC2 (125108646): LOW QUALITY PROTEIN: nuclear factor of activated T-cells, cytoplasmic 2-like [K17332]
  NFATC3 (125089105): nuclear factor of activated T-cells, cytoplasmic 3 isoform X1 [K17333]
  NFATC4 (125105271): nuclear factor of activated T-cells, cytoplasmic 4 isoform X1 [K17334]
  PDGFB (125107099): platelet-derived growth factor subunit B isoform X1 [K17386]
  E2F1 (125109172): transcription factor E2F1 isoform X1 [K17454]
  ATG14 (125103993): beclin 1-associated autophagy-related key regulator [K17889]
  RCAN1 (125094829): calcipressin-1 isoform X1 [K17901]
  FGF2 (125093355): fibroblast growth factor 2 [K18497]
  PIK3CG (125080755): phosphatidylinositol 4,5-bisphosphate 3-kinase catalytic subunit gamma isoform [K21289; EC 2.7.1.153]
  PIK3R6 (125087442): phosphoinositide 3-kinase regulatory subunit 6-like isoform X1 [K21290]
  PIK3R5 (125087583): phosphoinositide 3-kinase regulatory subunit 5 isoform X1 [K21290]
